Pyridoxal 5'-phosphate biosynthesis in Brockia lithotrophica

Class: Cofactor biosynthesis. Proteins placed by automatic annotation (unreviewed entries).

Member: pyridoxal 5'-phosphate synthase (glutamine hydrolyzing) (EC 4.3.3.6). Genes: pdxS (C7438_1745, A0A660KUW7), pdxS (C7438_1580, A0A660L0J0)
  aldehydo-D-ribose 5-phosphate + D-glyceraldehyde 3-phosphate + L-glutamine = pyridoxal 5'-phosphate + L-glutamate + phosphate + 3 H2O + H(+) [RHEA:31507]
Member: pyridoxal 5'-phosphate synthase (glutamine hydrolyzing) (EC 4.3.3.6); glutaminase (EC 3.5.1.2). Genes: pdxT (C7438_1746, A0A660KUI0)
  aldehydo-D-ribose 5-phosphate + D-glyceraldehyde 3-phosphate + L-glutamine = pyridoxal 5'-phosphate + L-glutamate + phosphate + 3 H2O + H(+) [RHEA:31507]
  L-glutamine + H2O = L-glutamate + NH4(+) [RHEA:15889]
